Gluconeogenesis in Pandoraea sputorum

Class: Carbohydrate biosynthesis. Proteins placed by automatic annotation (unreviewed entries).

Member: phosphoenolpyruvate carboxykinase (GTP) (EC 4.1.1.32). Genes: pckG (SAMEA4530655_00128, A0A239S669)
  oxaloacetate + GTP = phosphoenolpyruvate + GDP + CO2 [RHEA:10388]
Member: pyruvate, water dikinase (EC 2.7.9.2). Genes: ppsA (SAMEA4530655_02628, A0A239SJC1)
  pyruvate + ATP + H2O = phosphoenolpyruvate + AMP + phosphate + 2 H(+) [RHEA:11364]
Member: glucose-6-phosphate isomerase (EC 5.3.1.9). Genes: pgi (SAMEA4530655_02072, A0A239SGR6)
  alpha-D-glucose 6-phosphate = beta-D-fructose 6-phosphate [RHEA:11816]
Member: triose-phosphate isomerase (EC 5.3.1.1). Genes: tpiA (SAMEA4530655_03019, A0A239SL61)
  D-glyceraldehyde 3-phosphate = dihydroxyacetone phosphate [RHEA:18585]
